CTP biosynthesis via de novo pathway in Indicator maculatus

Class: Pyrimidine metabolism. Proteins placed by automatic annotation (unreviewed entries).

Sub-pathway: CTP from UDP
Step 2 of 2: CTP synthase (glutamine hydrolyzing) (EC 6.3.4.2). Genes: Ctps1 (INDMAC_R01261, A0A7L1G0P5), Ctps2 (INDMAC_R02523, A0A7L1GRI6)
  UTP + L-glutamine + ATP + H2O = CTP + L-glutamate + ADP + phosphate + 2 H(+) [RHEA:26426]
